One subsystem of EMBL GEMs Sagittula stellata E 37, a genome-scale metabolic model of Sagittula stellata E 37: 29 reactions and 24 genes.
The model file names no subsystems; reactions are grouped by the subsystem or pathway that their identifiers have in BiGG, VMH, KEGG or MetaCyc, so a group may be only a fragment of its pathway.

- H2O + Two disacharide linked murein units, pentapeptide crosslinked tetrapeptide (A2pm->D-ala) (middle of chain) → Two linked disacharide pentapeptide and tetrapeptide murein units (uncrosslinked, middle of chain) in the periplasm. Murein D,D-endopeptidase (murein5px4p) (periplasm), encoded by WP_005858356.1 or WP_005860658.1.
- H2O + Three disacharide linked murein units (tetrapeptide crosslinked tetrapeptide (A2pm->D-ala) & tetrapeptide corsslinked tetrapeptide (A2pm->D-ala)) (middle of chain) → Three disacharide linked murein units (tetrapeptide crosslinked tetrapeptide (A2pm->D-ala), one uncrosslinked tetrapaptide) (middle of chain) in the periplasm. Murein D,D-endopeptidase (murein4px4px4p) (periplasm), encoded by WP_005858356.1 or WP_005860658.1.
- Three disacharide linked murein units (tetrapeptide crosslinked tetrapeptide (A2pm->D-ala), one uncrosslinked tetrapaptide) (middle of chain) → N-Acetyl-D-glucosamine(anhydrous)N-Acetylmuramyl-tetrapeptide + Two disacharide linked murein units, tetrapeptide corsslinked tetrapeptide (A2pm->D-ala) (middle of chain) in the periplasm. Murein lytic transglycosylase (murein4px4p4p) (periplasm), encoded by WP_005856557.1 or WP_005858505.1 or WP_005859128.1 or WP_005859624.1 or WP_005863603.1.
- N-Acetyl-D-glucosamine(anhydrous)N-Acetylmuramyl-tetrapeptide + H2O → L-alanine-D-glutamate-meso-2,6-diaminoheptanedioate-D-alanine + N-Acetyl-D-glucosamine(anhydrous)N-Acetylmuramic acid in the periplasm. N-Acetyl-D-glucosamine(anhydrous)N-Acetylmuramyl-tetrapeptide amidase (periplasm), encoded by WP_005857359.1 or WP_005858078.1.
- ATP [cytosol] + H2O [cytosol] + L-alanine-D-glutamate-meso-2,6-diaminoheptanedioate-D-alanine [periplasm] → L-alanine-D-glutamate-meso-2,6-diaminoheptanedioate-D-alanine [cytosol] + ADP [cytosol] + H+ [cytosol] + Phosphate [cytosol]. Tetrapeptide (LalaDgluMdapDala) transport via ABC system (periplasm), encoded by (WP_005855629.1 and WP_005859901.1 and WP_005859903.1 and WP_005859905.1 and WP_005861581.1) or (WP_005859901.1 and WP_005859903.1 and WP_005859905.1 and WP_005861581.1 and WP_005861735.1).
- L-alanine-D-glutamate-meso-2,6-diaminoheptanedioate-D-alanine + H2O → L-alanine-D-glutamate-meso-2,6-diaminoheptanedioate + D-Alanine in the cytosol. Tetrapeptide L,D-carboxypeptidase, no gene assigned.
- L-alanine-D-glutamate-meso-2,6-diaminoheptanedioate + H2O → Meso-2,6-Diaminoheptanedioate + L-alanine-D-glutamate in the cytosol. L-alanyl-gamma-D-glutamyl-meso-diaminopimelate hydrolase, no gene assigned.
- L-alanine-D-glutamate ⇌ L-alanine-L-glutamate in the cytosol. L-alanyl-gamma-glutamate epimerase (EC 5.1.1.20), encoded by WP_005855203.1.
- L-alanine-L-glutamate + H2O → L-Alanine + L-Glutamate in the cytosol. L-alanyl-gamma-L-glutamate peptidase (EC 3.4.13.18), no gene assigned.
- L-alanine-D-glutamate-meso-2,6-diaminoheptanedioate + ATP + UDP-N-acetylmuramate → ADP + H+ + Phosphate + UDP-N-acetylmuramoyl-L-alanyl-D-gamma-glutamyl-meso-2,6-diaminopimelate in the cytosol. UDP-N-acetylmuramate:L-alanyl-gamma-D-glutamyl-meso-diaminopimelate ligase, no gene assigned.
- N-Acetyl-D-glucosamine(anhydrous)N-Acetylmuramyl-tetrapeptide [periplasm] + H+ [periplasm] → N-Acetyl-D-glucosamine(anhydrous)N-Acetylmuramyl-tetrapeptide [cytosol] + H+ [cytosol]. GlcNAc-anhMurNAc tetrapeptide transport in via proton symport (periplasm), no gene assigned.
- N-Acetyl-D-glucosamine(anhydrous)N-Acetylmuramyl-tetrapeptide + H2O → L-alanine-D-glutamate-meso-2,6-diaminoheptanedioate-D-alanine + N-Acetyl-D-glucosamine(anhydrous)N-Acetylmuramic acid in the cytosol. N-Acetyl-D-glucosamine(anhydrous)N-Acetylmuramyl-tetrapeptide amidase, encoded by WP_005856247.1 or WP_005857359.1.
- N-Acetyl-D-glucosamine(anhydrous)N-Acetylmuramic acid + H2O → N-Acetyl-D-glucosamine + 1,6-anhydrous-N-Acetylmuramate in the cytosol. N-Acetyl-D-glucosamine(anhydrous)N-Acetylmuramyl beta -1,4-N-acetylglucosaminidase, encoded by WP_005857837.1.
- N-Acetyl-D-glucosamine + ATP → N-Acetyl-D-glucosamine 6-phosphate + ADP + H+ in the cytosol. N-acetylglucosamine kinase (EC 2.7.1.59), no gene assigned.
- 1,6-anhydrous-N-Acetylmuramate + ATP + H2O → N-acetylmuramate 6-phosphate + ADP + H+ in the cytosol. 1,6-anhydrous-N-Acetylmuramate kinase, encoded by WP_005855894.1.
- N-Acetyl-D-glucosamine(anhydrous)N-Acetylmuramyl-tetrapeptide + H2O → D-Alanine + N-Acetyl-D-glucosamine(anhydrous)N-Acetylmuramyl-tripeptide in the cytosol. N-Acetyl-D-glucosamine(anhydrous)N-Acetylmuramyl-tetrapeptide L,D-carboxypeptidase, no gene assigned.
- N-Acetyl-D-glucosamine(anhydrous)N-Acetylmuramyl-tripeptide + H2O → L-alanine-D-glutamate-meso-2,6-diaminoheptanedioate + N-Acetyl-D-glucosamine(anhydrous)N-Acetylmuramic acid in the cytosol. N-Acetyl-D-glucosamine(anhydrous)N-Acetylmuramyl-tripeptide amidase, encoded by WP_005856247.1 or WP_005857359.1.
- N-Acetyl-D-glucosamine(anhydrous)N-Acetylmuramyl-tripeptide + H2O → N-Acetyl-D-glucosamine + 1,6-anhydrous-N-Acetylmuramyl-tripeptide in the cytosol. N-Acetyl-D-glucosamine(anhydrous)N-Acetylmuramyl-tripeptide beta -1,4-N-acetylglucosaminidase, encoded by WP_005857837.1.
- 1,6-anhydrous-N-Acetylmuramyl-tripeptide + H2O → L-alanine-D-glutamate-meso-2,6-diaminoheptanedioate + 1,6-anhydrous-N-Acetylmuramate in the cytosol. Anhydrous-N-Acetylmuramyl-tripeptide amidase, encoded by WP_005856247.1 or WP_005857359.1.
- N-Acetyl-D-glucosamine(anhydrous)N-Acetylmuramyl-tetrapeptide + H2O → N-Acetyl-D-glucosamine + 1,6-anhydrous-N-Acetylmuramyl-tetrapeptide in the cytosol. N-Acetyl-D-glucosamine(anhydrous)N-Acetylmuramyl-tetrapeptide beta -1,4-N-acetylglucosaminidase, encoded by WP_005857837.1.
- 1,6-anhydrous-N-Acetylmuramyl-tetrapeptide + H2O → L-alanine-D-glutamate-meso-2,6-diaminoheptanedioate-D-alanine + 1,6-anhydrous-N-Acetylmuramate in the cytosol. Anhydrous-N-Acetylmuramyl-tetrapeptide amidase, encoded by WP_005856247.1 or WP_005857359.1.
- H2O + Two disacharide linked murein units, tetrapeptide corsslinked tetrapeptide (A2pm->D-ala) (middle of chain) → Two linked disacharide tetrapeptide murein units (uncrosslinked, middle of chain) in the periplasm. Murein D,D-endopeptidase (murein4px4p) (periplasm), encoded by WP_005858356.1 or WP_005860658.1.
- Two linked disacharide tetrapeptide murein units (uncrosslinked, middle of chain) → 2 N-Acetyl-D-glucosamine(anhydrous)N-Acetylmuramyl-tetrapeptide in the periplasm. Murein lytic transglycosylase (murein4p4p) (periplasm), encoded by WP_005856557.1 or WP_005858505.1 or WP_005859128.1 or WP_005859624.1 or WP_005863603.1.
- H2O + Two disacharide linked murein units, tripeptide crosslinked tripeptide (A2pm->A2pm) (middle of chain) → Two linked disacharide tripeptide murein units (uncrosslinked, middle of chain) in the periplasm. Murein L,D-endopeptidase (murein3px3p) (periplasm), encoded by WP_005859136.1 or WP_005859138.1 or WP_005859250.1 or WP_005862856.1 or WP_005863872.1.
- Two linked disacharide tripeptide murein units (uncrosslinked, middle of chain) → 2 N-Acetyl-D-glucosamine(anhydrous)N-Acetylmuramyl-tripeptide in the periplasm. Murein lytic transglycosylase (murein3p3p) (periplasm), encoded by WP_005856557.1 or WP_005858505.1 or WP_005859128.1 or WP_005859624.1 or WP_005863603.1.
- N-Acetyl-D-glucosamine(anhydrous)N-Acetylmuramyl-tripeptide + H2O → L-alanine-D-glutamate-meso-2,6-diaminoheptanedioate + N-Acetyl-D-glucosamine(anhydrous)N-Acetylmuramic acid in the periplasm. N-Acetyl-D-glucosamine(anhydrous)N-Acetylmuramyl-tripeptide amidase (periplasm), encoded by WP_005857359.1 or WP_005858078.1.
- ATP [cytosol] + H2O [cytosol] + L-alanine-D-glutamate-meso-2,6-diaminoheptanedioate [periplasm] → L-alanine-D-glutamate-meso-2,6-diaminoheptanedioate [cytosol] + ADP [cytosol] + H+ [cytosol] + Phosphate [cytosol]. Tripeptide (LalaDgluMdap) transport via ABC system (periplasm), encoded by (WP_005855629.1 and WP_005859901.1 and WP_005859903.1 and WP_005859905.1 and WP_005861581.1) or (WP_005859901.1 and WP_005859903.1 and WP_005859905.1 and WP_005861581.1 and WP_005861735.1).
- H2O + Two disacharide linked murein units, pentapeptide corsslinked tripeptide (A2pm->A2pm) (middle of chain) → Two linked disacharide pentapeptide and tripeptide murein units (uncrosslinked, middle of chain) in the periplasm. Murein L,D-endopeptidase (murein5px3p) (periplasm), encoded by WP_005859136.1 or WP_005859138.1 or WP_005859250.1 or WP_005862856.1 or WP_005863872.1.
- Two linked disacharide tetrapeptide and tripeptide murein units (uncrosslinked, middle of chain) → N-Acetyl-D-glucosamine(anhydrous)N-Acetylmuramyl-tripeptide + N-Acetyl-D-glucosamine(anhydrous)N-Acetylmuramyl-tetrapeptide in the periplasm. Murein lytic transglycosylase (murein4p3p) (periplasm), encoded by WP_005856557.1 or WP_005858505.1 or WP_005859128.1 or WP_005859624.1 or WP_005863603.1.

Genes: WP_005855629.1, WP_005859901.1, WP_005859903.1, WP_005859905.1, WP_005861581.1, WP_005861735.1, WP_005856247.1, WP_005857359.1, WP_005858078.1, WP_005857837.1, WP_005855203.1, WP_005855894.1, WP_005858356.1, WP_005860658.1, WP_005859136.1, WP_005859138.1, WP_005859250.1, WP_005862856.1, WP_005863872.1, WP_005856557.1, WP_005858505.1, WP_005859128.1, WP_005859624.1, WP_005863603.1

Subsystem: Murein Recycling